Quorum sensing - Actinoplanes sichuanensis
KEGG pathway asic02024
Organism: Actinoplanes sichuanensis (Prokaryotes > Bacteria > Actinomycetota > Actinoplanes)
Projected from a reference pathway through KEGG orthologs, so not all of it need apply to this organism.
Class: Cellular Processes > Cellular community - prokaryotes

Quorum sensing (QS) is a regulatory system that allows bacteria to share information about cell density and adjust gene expression accordingly. All QS bacteria produce and release chemical signal molecules called autoinducers (AIs) that increase in concentration as a function of cell density. The most commonly studied AIs belong to one of the following three categories: acylated homoserine lactones, also referred to as AI-1, used by Gram-negative bacteria; peptide signals, used by Gram-positive bacteria; and AI-2, used by both Gram-negative and Gram-positive bacteria. QS can be divided into at least 4 steps: production of AIs by the bacterial cell; release of AIs, either actively or passively, into the surrounding environment; recognition of AIs by specific receptors; and leading to changes in gene regulation once they exceed a threshold concentration. The processes controlled by QS include virulence, competence, conjugation, antibiotic production, motility, sporulation, and biofilm formation.

Genes:
* Q0Z83_071620: anthranilate synthase component I [K01657; EC 4.1.3.27]
* Q0Z83_072640: 3-deoxy-7-phosphoheptulonate synthase class II [K01626; EC 2.5.1.54]
* Q0Z83_083140: 3-deoxy-7-phosphoheptulonate synthase [K01626; EC 2.5.1.54]
* Q0Z83_069890: phenazine-specific anthranilate synthase component I [K13063; EC 2.6.1.86]
* Q0Z83_094310: PhzF family phenazine biosynthesis protein [K06998; EC 5.3.3.17]
* Q0Z83_069530: response regulator [K07667]
* Q0Z83_030670: APC family permease [K20265]
* Q0Z83_006520: extracellular solute-binding protein [K02055]
* Q0Z83_010440: ABC transporter substrate-binding protein [K02055]
* Q0Z83_006500: ABC transporter permease subunit [K02053]
* Q0Z83_010460: ABC transporter permease [K02053]
* Q0Z83_006510: ABC transporter permease subunit [K02054]
* Q0Z83_010450: ABC transporter permease [K02054]
* Q0Z83_006490: ABC transporter ATP-binding protein [K02052]
* Q0Z83_010430: ABC transporter ATP-binding protein [K02052]
* Q0Z83_096010: ABC transporter substrate-binding protein [K01999]
* Q0Z83_111190: ABC transporter substrate-binding protein [K01999]
* Q0Z83_035530: ABC transporter substrate-binding protein [K01999]
* Q0Z83_065840: branched-chain amino acid ABC transporter substrate-binding protein [K01999]
* Q0Z83_066060: ABC transporter substrate-binding protein [K01999]
* Q0Z83_071420: ABC transporter substrate-binding protein [K01999]
* Q0Z83_096030: branched-chain amino acid ABC transporter permease [K01997]
* Q0Z83_111170: branched-chain amino acid ABC transporter permease [K01997]
* Q0Z83_035560: branched-chain amino acid ABC transporter permease [K01997]
* Q0Z83_066030: branched-chain amino acid ABC transporter permease [K01997]
* Q0Z83_071460: hypothetical protein [K01997]
* Q0Z83_096020: branched-chain amino acid ABC transporter permease [K01998]
* Q0Z83_111160: hypothetical protein [K01998]
* Q0Z83_035570: branched-chain amino acid ABC transporter permease [K01998]
* Q0Z83_066020: branched-chain amino acid ABC transporter permease [K01998]
* Q0Z83_071450: branched-chain amino acid ABC transporter permease [K01998]
* Q0Z83_096050: ABC transporter ATP-binding protein [K01995]
* Q0Z83_035540: ABC transporter ATP-binding protein [K01995]
* Q0Z83_066050: ABC transporter ATP-binding protein [K01995]
* Q0Z83_071440: ABC transporter ATP-binding protein [K01995]
* Q0Z83_096040: ABC transporter ATP-binding protein [K01996]
* Q0Z83_035550: ABC transporter ATP-binding protein [K01996]
* Q0Z83_063030: ABC transporter ATP-binding protein [K01996]
* Q0Z83_066040: ABC transporter ATP-binding protein [K01996]
* Q0Z83_071430: ABC transporter ATP-binding protein [K01996]
* Q0Z83_099110: MBL fold metallo-hydrolase [K13075; EC 3.1.1.81]
* Q0Z83_090460: hypothetical protein [K01728; EC 4.2.2.2]
* Q0Z83_004140: pectate lyase [K01728; EC 4.2.2.2]
* Q0Z83_017000: pectate lyase [K01728; EC 4.2.2.2]
* pelA (Q0Z83_017010): pectate trisaccharide-lyase [K01728; EC 4.2.2.2]
* Q0Z83_017560: polysaccharide lyase family 1 protein [K01728; EC 4.2.2.2]
* Q0Z83_018360: pectate lyase [K01728; EC 4.2.2.2]
* Q0Z83_030040: hypothetical protein [K01728; EC 4.2.2.2]
* Q0Z83_030110: hypothetical protein [K01728; EC 4.2.2.2]
* Q0Z83_077530: hypothetical protein [K01728; EC 4.2.2.2]
* Q0Z83_094010: long-chain fatty acid--CoA ligase [K01897; EC 6.2.1.3]
* Q0Z83_095910: long-chain fatty acid--CoA ligase [K01897; EC 6.2.1.3]
* Q0Z83_005840: long-chain fatty acid--CoA ligase [K01897; EC 6.2.1.3]
* Q0Z83_005930: long-chain fatty acid--CoA ligase [K01897; EC 6.2.1.3]
* Q0Z83_065300: acyl-CoA synthetase [K01897; EC 6.2.1.3]
* Q0Z83_071720: long-chain fatty acid--CoA ligase [K01897; EC 6.2.1.3]
* crp_2 (Q0Z83_091460): cAMP-activated global transcriptional regulator CRP [K10914]
* Q0Z83_007840: hypothetical protein [K10914]
* crp_1 (Q0Z83_072850): cAMP-activated global transcriptional regulator CRP [K10914]
* Q0Z83_015660: hypothetical protein [K01218; EC 3.2.1.78]
* Q0Z83_050350: hypothetical protein [K01218; EC 3.2.1.78]
* Q0Z83_058070: hypothetical protein [K01218; EC 3.2.1.78]
* Q0Z83_033500: GTP cyclohydrolase II [K01497; EC 3.5.4.25]
* Q0Z83_057010: GTP cyclohydrolase II [K01497; EC 3.5.4.25]
* Q0Z83_074280: GTP cyclohydrolase II [K01497; EC 3.5.4.25]
* ribD (Q0Z83_107970): bifunctional diaminohydroxyphosphoribosylaminopyrimidine deaminase/5-amino-6-(5-phosphoribosylamino)uracil reductase RibD [K11752; EC 3.5.4.26, 1.1.1.193]
* Q0Z83_033510: hypothetical protein [K11752; EC 3.5.4.26, 1.1.1.193]
* Q0Z83_054430: hypothetical protein [K11752; EC 3.5.4.26, 1.1.1.193]
* Q0Z83_080950: ABC transporter substrate-binding protein [K15580]
* Q0Z83_080940: ABC transporter permease [K15581]
* Q0Z83_080930: ABC transporter permease [K15582]
* Q0Z83_080920: ABC transporter ATP-binding protein [K15583]
* Q0Z83_080910: dipeptide ABC transporter ATP-binding protein [K10823]
* Q0Z83_091130: ABC transporter substrate-binding protein [K02035]
* Q0Z83_103540: ABC transporter substrate-binding protein [K02035]
* Q0Z83_105570: ABC transporter substrate-binding protein [K02035]
* Q0Z83_002220: ABC transporter substrate-binding protein [K02035]
* Q0Z83_015670: ABC transporter substrate-binding protein [K02035]
* Q0Z83_053460: ABC transporter substrate-binding protein [K02035]
* Q0Z83_054230: ABC transporter substrate-binding protein [K02035]
* Q0Z83_058000: ABC transporter substrate-binding protein [K02035]
* Q0Z83_091140: ABC transporter permease [K02033]
* Q0Z83_103530: ABC transporter permease subunit [K02033]
* Q0Z83_105550: ABC transporter permease [K02033]
* Q0Z83_002230: ABC transporter permease [K02033]
* Q0Z83_015680: ABC transporter permease [K02033]
* Q0Z83_053450: ABC transporter permease [K02033]
* Q0Z83_057990: ABC transporter permease [K02033]
* Q0Z83_091150: ABC transporter permease subunit [K02034]
* Q0Z83_103550: ABC transporter permease [K02034]
* Q0Z83_105540: ABC transporter permease [K02034]
* Q0Z83_002240: ABC transporter permease [K02034]
* Q0Z83_053440: ABC transporter permease [K02034]
* Q0Z83_057980: ABC transporter permease [K02034]
* Q0Z83_015690: hypothetical protein [K02034]
* Q0Z83_091160: ABC transporter ATP-binding protein [K02031]
* Q0Z83_103520: ABC transporter ATP-binding protein [K02031]
* Q0Z83_105530: ABC transporter ATP-binding protein [K02031]
* Q0Z83_002250: ABC transporter ATP-binding protein [K02031]
* Q0Z83_015700: ABC transporter ATP-binding protein [K02031]
* Q0Z83_053430: ABC transporter ATP-binding protein [K02031]
* Q0Z83_057970: ABC transporter ATP-binding protein [K02031, K02032]
* Q0Z83_091170: ATP-binding cassette domain-containing protein [K02032]
* Q0Z83_103510: dipeptide ABC transporter ATP-binding protein [K02032]
* Q0Z83_105560: ABC transporter ATP-binding protein [K02032]
* Q0Z83_088220: hypothetical protein [K03217]
* Q0Z83_028480: hypothetical protein [K03217]
* Q0Z83_051240: hypothetical protein [K14645; EC 3.4.21.-]
* Q0Z83_052240: hypothetical protein [K14645; EC 3.4.21.-]
* Q0Z83_082120: hypothetical protein [K03073]
* Q0Z83_070930: hypothetical protein [K03075]
* secY (Q0Z83_081760): preprotein translocase subunit SecY [K03076]
* Q0Z83_107120: hypothetical protein [K03210]
* secA2_1 (Q0Z83_005080): accessory Sec system translocase SecA2 [K03070; EC 7.4.2.8]
* secA2_2 (Q0Z83_045020): accessory Sec system translocase SecA2 [K03070; EC 7.4.2.8]
* secA (Q0Z83_079310): preprotein translocase subunit SecA [K03070; EC 7.4.2.8]
* ftsY (Q0Z83_099570): signal recognition particle-docking protein FtsY [K03110]
* ffh (Q0Z83_099750): signal recognition particle protein [K03106; EC 3.6.5.4]
* Q0Z83_089730: lantibiotic dehydratase [K20483; EC 3.13.2.4]
* Q0Z83_089720: lanthionine synthetase C family protein [K20484; EC 3.13.2.4]

Compounds on the reference map, across all species:
Oxygen; Orthophosphate; Sulfate; Succinate semialdehyde; 4-Aminobutanoate; L-Noradrenaline; L-Adrenaline; L-Fucose; N-Butyryl-L-homoserine lactone; N-(3-Oxooctanoyl)homoserine lactone; N-Heptanoylhomoserine lactone; N-(3-Hydroxy-7-cis-tetradecenoyl)homoserine lactone; 2-Heptyl-3-hydroxy-quinolone; AI-2; 3',5'-Cyclic diGMP; CAI-1; N-Acyl-L-homoserine lactone; cis-11-Methyl-2-dodecenoic acid; 2-Heptyl-4(1H)-quinolone; N-(4-Coumaroyl)-L-homoserine lactone; (4S)-4-Hydroxy-5-phosphooxypentane-2,3-dione; N-(3-Hydroxybutanoyl)-L-homoserine lactone; N-Hexanoyl-L-homoserine lactone; N-(3-Oxohexanoyl)-L-homoserine lactone; N-Octanoyl-L-homoserine lactone; N-3-Hydroxyoctanoyl-L-homoserine lactone; N-3-Oxo-dodecanoyl-L-homoserine lactone; cis-2-Dodecenoic acid; AIP-1; CSP; CSP; Blp; SHP2; SHP3; cCF10; iCF10; cAD1; iAD1; ComX pheromone; PhrA pentapeptide; PhrC pentapeptide; PhrE pentapeptide; PhrF pentapeptide; PhrG pentapeptide; PhrH pentapeptide; PhrK pentapeptide; NprX peptide; PapR peptide; AIP-2; AIP-3; AIP-4; AgrD peptide; AgrD1 peptide; GBAP; R-THMF

Related pathways:
* Phenazine biosynthesis; Flagellar assembly
